Organism: Candidatus Steffania adelgidicola, genome GCF_020541225.1 (Gammaproteobacteria); 9 of 9 orthologous groups of one pathway present.

- LpxA, Acyl-[acyl carrier protein]--UDP-N-acetylglucosamine O-acyltransferase (COG1043; EC 2.3.1.129): GFK82_RS03265 (WP_226810611.1, 262 aa)
- LpxC, UDP-3-O-acyl-N-acetylglucosamine deacetylase (COG0774; EC 3.5.1.108): GFK82_RS03335 (WP_226810651.1, 305 aa)
- LpxD, UDP-3-O-[3-hydroxymyristoyl] glucosamine N-acyltransferase (COG1044; EC 2.3.1.191): GFK82_RS03255 (WP_226810602.1, 340 aa)
- LpxB, Lipid A disaccharide synthetase (COG0763; EC 2.4.1.182): GFK82_RS03270 (WP_226810613.1, 383 aa)
- LpxK, Tetraacyldisaccharide-1-P 4'-kinase (Lipid A 4'-kinase) (COG1663; EC 2.7.1.130): GFK82_RS02935 (WP_226810458.1, 333 aa)
- KdsA, 3-deoxy-D-manno-octulosonic acid (KDO) 8-phosphate synthase (COG2877; EC 2.5.1.55): GFK82_RS01685 (WP_226811194.1, 284 aa)
- KdsB, CMP-2-keto-3-deoxyoctulosonic acid synthetase (COG1212; EC 2.7.7.38): GFK82_RS00645 (WP_226811015.1, 253 aa)
- KdtA, 3-deoxy-D-manno-octulosonic-acid transferase (COG1519; EC 2.4.99.12;EC 2.4.99.13): GFK82_RS02855 (WP_226810423.1, 418 aa)
- LpxP, Palmitoleoyl-ACP: Kdo2-lipid-IV acyltransferase (COG1560; EC 2.3.1.242): GFK82_RS00615 (WP_226811318.1, 316 aa), GFK82_RS01125 (WP_226811096.1, 320 aa)

Pathway or system: Lipid A biosynthesis.
